RNA biosynthesis > RNA polymerase II-dependent transcription > transcription co-activation > MEDIATOR complex > head module > component MED18
Phyllostachys edulis, MapMan bin assignment (PLAZA 5.0)

Identifier: 15.3.4.4.1.5
Parent bin: RNA biosynthesis > RNA polymerase II-dependent transcription > transcription co-activation > MEDIATOR complex > head module

Genes assigned to this bin (2):
- PH02Gene10300
- PH02Gene34117
